Organism: Lactuca sativa
Source: MapMan bin assignment (PLAZA 5.0)

Genes assigned to this bin (29):
Lsat_1_v5_gn_0_29740, Lsat_1_v5_gn_0_35980, Lsat_1_v5_gn_1_13700, Lsat_1_v5_gn_2_131781, Lsat_1_v5_gn_2_133720, Lsat_1_v5_gn_2_133740, Lsat_1_v5_gn_2_33040, Lsat_1_v5_gn_3_55440, Lsat_1_v5_gn_3_58221, Lsat_1_v5_gn_3_59220, Lsat_1_v5_gn_4_112260, Lsat_1_v5_gn_4_12120, Lsat_1_v5_gn_4_13520, Lsat_1_v5_gn_4_17580, Lsat_1_v5_gn_4_19200, Lsat_1_v5_gn_4_28141, Lsat_1_v5_gn_4_95421, Lsat_1_v5_gn_5_123580, Lsat_1_v5_gn_5_127180, Lsat_1_v5_gn_5_127240, Lsat_1_v5_gn_5_22080, Lsat_1_v5_gn_6_109481, Lsat_1_v5_gn_6_6920, Lsat_1_v5_gn_7_23461, Lsat_1_v5_gn_7_23481,
Lsat_1_v5_gn_7_92941, Lsat_1_v5_gn_8_161261, Lsat_1_v5_gn_8_44561, Lsat_1_v5_gn_8_48181

MapMan bin: Phytohormone action > signalling peptides > NCRP (non-cysteine-rich-peptide) category > CLE-peptide activity > CLE-precursor polypeptide
Identifier: 11.10.1.10.1
Parent bin: Phytohormone action > signalling peptides > NCRP (non-cysteine-rich-peptide) category > CLE-peptide activity
